AMP biosynthesis via de novo pathway in Psychrobacter cryohalolentis K5

Class: Purine metabolism. Proteins placed by automatic annotation (unreviewed entries).

Sub-pathway: AMP from IMP
Step 2 of 2: adenylosuccinate lyase (EC 4.3.2.2). Genes: Pcryo_1146 (Q1QBM6)
  (2S)-2-[5-amino-1-(5-phospho-beta-D-ribosyl)imidazole-4-carboxamido]succinate = 5-amino-1-(5-phospho-beta-D-ribosyl)imidazole-4-carboxamide + fumarate [RHEA:23920]
  N(6)-(1,2-dicarboxyethyl)-AMP = fumarate + AMP [RHEA:16853]
